CTP biosynthesis via de novo pathway in Eikenella corrodens CC92I

Class: Pyrimidine metabolism. Proteins placed by automatic annotation (unreviewed entries).

Sub-pathway: UDP from UMP (UMPK route)
Step 1 of 1: UMP kinase (EC 2.7.4.22). Genes: pyrH (HMPREF1177_00693, V7IFF2)
  UMP + ATP = UDP + ADP [RHEA:24400]

Sub-pathway: CTP from UDP
Step 2 of 2: CTP synthase (glutamine hydrolyzing) (EC 6.3.4.2). Genes: pyrG (HMPREF1177_01964, V7IDE0)
  UTP + L-glutamine + ATP + H2O = CTP + L-glutamate + ADP + phosphate + 2 H(+) [RHEA:26426]
  UTP + NH4(+) + ATP = CTP + ADP + phosphate + 2 H(+) [RHEA:16597]
  L-glutamine + H2O = L-glutamate + NH4(+) [RHEA:15889]
